Pathway: Caffeine metabolism - Oncorhynchus kisutch (coho salmon)
KEGG pathway oki00232
Organism: Oncorhynchus kisutch (coho salmon) (Eukaryotes > Animals > Fishes > other Teleostei)
Genes are placed on KEGG's reference pathway by orthology. The organism may not use every step.
Class: Metabolism > Biosynthesis of other secondary metabolites

[Reactions]
  1-Methylxanthine => 1-Methyluric acid. 1-Methylxanthine + H2O + Oxygen <=> 1-Methyluric acid + Hydrogen peroxide (R07942, EC 1.17.3.2). Catalysed by xanthine dehydrogenase/oxidase: xdh (109884874).
  1,3,7-Trimethyluric acid => 3,6,8-Trimethylallantoin. 1,3,7-Trimethyluric acid + Oxygen + 2 H2O <=> 3,6,8-Trimethylallantoin + CO2 + Hydrogen peroxide (R07981, EC 1.7.3.3). Catalysed by urate oxidase: uox (109866672).
  1,7-Dimethylxanthine <=> 5-Acetylamino-6-formylamino-3-methyluracil (R07940, EC 2.3.1.5). Catalysed by arylamine N-acetyltransferase: 109881655.
  1,7-Dimethylxanthine => 1,7-Dimethyluric acid. 1,7-Dimethylxanthine + Oxygen + H2O <=> 1,7-Dimethyluric acid + Hydrogen peroxide (R07977, EC 1.17.3.2). Catalysed by xanthine dehydrogenase/oxidase: xdh.
  Theobromine => 3,7-Dimethyluric acid. Theobromine + H2O + Oxygen <=> 3,7-Dimethyluric acid + Hydrogen peroxide (R07978, EC 1.17.3.2). Catalysed by xanthine dehydrogenase/oxidase: xdh.
  7-Methylxanthine => 7-Methyluric acid. 7-Methylxanthine + Oxygen + H2O <=> 7-Methyluric acid + Hydrogen peroxide (R07979, EC 1.17.3.2). Catalysed by xanthine dehydrogenase/oxidase: xdh.

[Compounds on the reference map, across all species]
Glyoxylate; Xanthine; Xanthosine; Theophylline; Theobromine; Caffeine; 1,7-Dimethylxanthine; 7-Methylxanthosine; 7-Methylxanthine; 7-Methyluric acid; 1,7-Dimethyluric acid; 3-Methylxanthine; 1-Methylxanthine; 1-Methyluric acid; 3,7-Dimethyluric acid; 1,3,7-Trimethyluric acid; 3,6,8-Trimethylallantoin; N-Methylurea; N,N'-Dimethylurea; 5-Acetylamino-6-formylamino-3-methyluracil; 5-Acetylamino-6-amino-3-methyluracil; 1,3,7-Trimethyl-5-hydroxyisourate

[Related pathways]
  Purine metabolism; Glyoxylate and dicarboxylate metabolism
